# Solute transport > carrier-mediated transport > OPT family

Organism: Acer truncatum
Source: MapMan bin assignment (PLAZA 5.0)

Solute transport > carrier-mediated transport > OPT family > iron chelator transporter (YSL) (8):
- Atru.chr11.1176
- Atru.chr12.2327
- Atru.chr5.394
- Atru.chr5.399
- Atru.chr6.2595
- Atru.chr9.1892
- Atru.chr9.1894
- Atru.chr9.72

Solute transport > carrier-mediated transport > OPT family > oligopeptide transporter (OPT) (17):
- Atru.chr1.2278
- Atru.chr12.2302
- Atru.chr12.2303
- Atru.chr13.948
- Atru.chr13.951
- Atru.chr3.821
- Atru.chr3.822
- Atru.chr3.823
- Atru.chr3.829
- Atru.chr3.830
- Atru.chr3.832
- Atru.chr4.803
- Atru.chr5.1404
- Atru.chr5.1410
- Atru.chr5.1427
- Atru.chr6.1347
- Atru.chr9.1906

Identifier: 24.2.10
Parent bin: Solute transport > carrier-mediated transport
Child terms with annotated genes: Solute transport > carrier-mediated transport > OPT family > iron chelator transporter (YSL) (8); Solute transport > carrier-mediated transport > OPT family > oligopeptide transporter (OPT) (17)
